Organism: Nicotiana sylvestris. Proteins placed by automatic annotation (unreviewed entries).

Sub-pathway: L-valine from pyruvate
Step 2 of 4: ketol-acid reductoisomerase (NADP(+)) (EC 1.1.1.86); ketol-acid reductoisomerase [NAD(P)(+)] (EC 1.1.1.383). Genes: LOC104217500 (A0A1U7VIA4), LOC104242379 (A0A1U7XXS5)
  (2R)-2,3-dihydroxy-3-methylbutanoate + NADP(+) = (2S)-2-acetolactate + NADPH + H(+) [RHEA:22068]
  (2R,3R)-2,3-dihydroxy-3-methylpentanoate + NADP(+) = (S)-2-ethyl-2-hydroxy-3-oxobutanoate + NADPH + H(+) [RHEA:13493]
Step 3 of 4: dihydroxy-acid dehydratase (EC 4.2.1.9). Genes: LOC104249680 (A0A1U7YZ94)
  (2R,3R)-2,3-dihydroxy-3-methylpentanoate = (S)-3-methyl-2-oxopentanoate + H2O [RHEA:27694]
  (2R)-2,3-dihydroxy-3-methylbutanoate = 3-methyl-2-oxobutanoate + H2O [RHEA:24809]

Not placed at a step:
Other members. Genes: LOC104231515 (A0A1U7WSC2)

Pathway: L-valine biosynthesis (amino-acid biosynthesis) in Nicotiana sylvestris.
